Pyridoxal 5'-phosphate salvage in Limnovirga soli

Class: Cofactor metabolism. Proteins placed by automatic annotation (unreviewed entries).

Sub-pathway: pyridoxal 5'-phosphate from pyridoxine 5'-phosphate
Step 1 of 1: pyridoxal 5'-phosphate synthase (EC 1.4.3.5). Genes: pdxH (GD597_13400, A0A8J8FIG3)
  pyridoxine 5'-phosphate + O2 = pyridoxal 5'-phosphate + H2O2 [RHEA:15149]
  pyridoxamine 5'-phosphate + O2 + H2O = pyridoxal 5'-phosphate + H2O2 + NH4(+) [RHEA:15817]
